RNA degradation - Neisseria elongata
KEGG pathway nel03018
Organism: Neisseria elongata (Prokaryotes > Bacteria > Betaproteobacteria > Neisseria)
Genes are placed on KEGG's reference pathway by orthology. The organism may not use every step.
Class: Genetic Information Processing > Folding, sorting and degradation

Genes
NELON_07610: RNA pyrophosphohydrolase [K08311; EC 3.6.1.-]
NELON_11560: ribonuclease E [K08300; EC 3.1.26.12]
eno (NELON_10455): enolase [K01689; EC 4.2.1.11]
NELON_04540: polynucleotide phosphorylase/polyadenylase [K00962; EC 2.7.7.8]
NELON_02275: RNA helicase [K11927; EC 5.6.2.7]
NELON_03755: ribonuclease R [K12573; EC 3.1.13.1]
NELON_11590: ATP-dependent DNA helicase RecQ [K03654; EC 5.6.2.4]
rho (NELON_07535): transcription termination factor Rho [K03628]
dnaK (NELON_02290): molecular chaperone DnaK [K04043]
groEL (NELON_05325): molecular chaperone GroEL [K04077; EC 5.6.1.7]
NELON_05245: RNA-binding protein Hfq [K03666]
NELON_00720: polyphosphate kinase [K00937; EC 2.7.4.1]
NELON_05525: polyphosphate kinase [K22468; EC 2.7.4.34]
NELON_05925: polyphosphate kinase [K22468; EC 2.7.4.34]
NELON_03220: PcnB [K00970; EC 2.7.7.19]
